Chloroalkane and chloroalkene degradation - Candidatus Nitrosopelagicus brevis
KEGG pathway nbv00625
Organism: Candidatus Nitrosopelagicus brevis (Prokaryotes > Archaea > Nitrososphaerota > Nitrosopelagicus)
Projected from a reference pathway through KEGG orthologs, so not all of it need apply to this organism.
Class: Metabolism > Xenobiotics biodegradation and metabolism

Reactions:
- trans-3-Chloro-2-propene-1-ol => trans-3-Chloroallyl aldehyde. trans-3-Chloro-2-propene-1-ol + NAD+ <=> trans-3-Chloroallyl aldehyde + NADH + H+ (R05233, EC 1.1.1.1). Catalysed by alcohol dehydrogenase, propanol-preferring: T478_0521, T478_0389.
- cis-3-Chloro-2-propene-1-ol => cis-3-Chloroallyl aldehyde. cis-3-Chloro-2-propene-1-ol + NAD+ <=> cis-3-Chloroallyl aldehyde + NADH + H+ (R05234, EC 1.1.1.1). Catalysed by alcohol dehydrogenase, propanol-preferring: T478_0521, T478_0389.
